Malonyl-CoA biosynthesis in Psychrobacter luti

Class: Lipid metabolism. Proteins placed by automatic annotation (unreviewed entries).

Sub-pathway: malonyl-CoA from acetyl-CoA
Step 1 of 1: biotin carboxylase (EC 6.3.4.14). Genes: FHS24_000194 (A0A839TDN3)
  N(6)-biotinyl-L-lysyl-[protein] + hydrogencarbonate + ATP = N(6)-carboxybiotinyl-L-lysyl-[protein] + ADP + phosphate + H(+) [RHEA:13501]
Step 1 of 1: acetyl-CoA carboxytransferase (EC 2.1.3.15). Genes: accA (FHS24_001138, A0A839TB66), accD (FHS24_002161, A0A839TES3)
  N(6)-carboxybiotinyl-L-lysyl-[protein] + acetyl-CoA = N(6)-biotinyl-L-lysyl-[protein] + malonyl-CoA [RHEA:54728]
